Clusters of the STRING functional association network
Organism: Solanum tuberosum

Abaxial cell fate specification, and Specification of axis polarity: M0ZK99_SOLTU, M0ZS81_SOLTU, M0ZT20_SOLTU, M1AH77_SOLTU, M1AUD3_SOLTU, M1B136_SOLTU, M1B6R0_SOLTU, M1CDN6_SOLTU, M1CG69_SOLTU, M1D1R7_SOLTU, M1DDU8_SOLTU
Adaxial/abaxial axis specification, and Transcription repressor KANADI: M0ZK99_SOLTU, M1AH77_SOLTU, M1B136_SOLTU, M1CG69_SOLTU, M1DDU8_SOLTU
Mitochondrial termination factor repeats: M1ABB2_SOLTU, M1BKQ9_SOLTU, M1CMV0_SOLTU, M1CV14_SOLTU, M1DAI8_SOLTU
Mixed, incl. Formation of anatomical boundary, and Regulation of leaf formation: Kn1, M0ZU35_SOLTU, CUC3, M1ATC3_SOLTU, Lanceolate, NAM, M1B8S2_SOLTU, M1BKQ6_SOLTU, M1BRC8_SOLTU, M1CJ36_SOLTU, M1CWP0_SOLTU
Squamosa promoter-binding protein, and Formation of anatomical boundary: Lanceolate, NAM, M1BKQ6_SOLTU, M1BRC8_SOLTU, M1CWP0_SOLTU
AT-hook motif nuclear-localized protein 15-29, and VASCULAR-RELATED UNKNOWN PROTEIN: M0ZXB0_SOLTU, M1A2Y1_SOLTU, M1A9H4_SOLTU, M1AGW1_SOLTU, M1ALW3_SOLTU, M1AXJ4_SOLTU, M1AY89_SOLTU, M1AYU3_SOLTU, M1BHG3_SOLTU, M1BJE0_SOLTU, M1CE58_SOLTU, M1CKU6_SOLTU
Formation of anatomical boundary, and AT-hook motif nuclear-localized protein 15-29: M1AXJ4_SOLTU, M1AY89_SOLTU, M1AYU3_SOLTU, M1BHG3_SOLTU, M1BJE0_SOLTU, M1CKU6_SOLTU
Mixed, incl. HD-ZIP protein N terminus, and Arachidonate production from DAG: M0ZQJ3_SOLTU, M0ZSB1_SOLTU, M0ZYB1_SOLTU, M0ZZJ9_SOLTU, M0ZZX7_SOLTU, M1A8W5_SOLTU, M1AEQ6_SOLTU, M1AI80_SOLTU, M1AXL4_SOLTU, M1B972_SOLTU, M1B9X7_SOLTU, M1BMT9_SOLTU, M1BN38_SOLTU, M1BW52_SOLTU, M1C4D6_SOLTU, M1C8G7_SOLTU, M1C8V6_SOLTU, M1CDT5_SOLTU, M1CGA5_SOLTU, M1CHH0_SOLTU, M1CM56_SOLTU, M1CNH4_SOLTU, M1CPZ7_SOLTU, M1CQ85_SOLTU, BBX8, M1D0L0_SOLTU, M1D427_SOLTU, M1DE36_SOLTU
Mixed, incl. Arachidonate production from DAG, and HD-ZIP protein N terminus: M0ZQJ3_SOLTU, M0ZSB1_SOLTU, M0ZZJ9_SOLTU, M0ZZX7_SOLTU, M1A8W5_SOLTU, M1AEQ6_SOLTU, M1AI80_SOLTU, M1AXL4_SOLTU, M1B972_SOLTU, M1B9X7_SOLTU, M1BMT9_SOLTU, M1BW52_SOLTU, M1C4D6_SOLTU, M1C8G7_SOLTU, M1C8V6_SOLTU, M1CHH0_SOLTU, M1CM56_SOLTU, M1CNH4_SOLTU, M1CPZ7_SOLTU, M1CQ85_SOLTU, BBX8, M1DE36_SOLTU
Mixed, incl. HD-ZIP protein N terminus, and Pheophytinase, chloroplastic: M0ZSB1_SOLTU, M0ZZJ9_SOLTU, M0ZZX7_SOLTU, M1A8W5_SOLTU, M1AI80_SOLTU, M1AXL4_SOLTU, M1B972_SOLTU, M1B9X7_SOLTU, M1BMT9_SOLTU, M1BW52_SOLTU, M1C4D6_SOLTU, M1C8G7_SOLTU, M1CHH0_SOLTU, M1CNH4_SOLTU, M1CQ85_SOLTU, BBX8
Mixed, incl. HD-ZIP protein N terminus, and Mechanosensitive ion channel MscS-like, plants/fungi: M0ZZX7_SOLTU, M1AI80_SOLTU, M1B9X7_SOLTU, M1BMT9_SOLTU, M1BW52_SOLTU, M1C8G7_SOLTU, M1CHH0_SOLTU
Protein of unknown function DUF1639, and Cellular response to singlet oxygen: M1A5V2_SOLTU, M1A5V3_SOLTU, M1B5V9_SOLTU, M1BDM8_SOLTU, M1BKU8_SOLTU, M1C4E4_SOLTU, M1CEX5_SOLTU, M1CGH3_SOLTU, M1CHC8_SOLTU, M1CX64_SOLTU, M1CX65_SOLTU
Mixed, incl. Pheophytinase, chloroplastic, and Acyl chain remodeling of DAG and TAG: M0ZSB1_SOLTU, M0ZZJ9_SOLTU, M1A8W5_SOLTU, M1C4D6_SOLTU, M1CQ85_SOLTU, BBX8
Mixed, incl. Coenzyme A transport, and Serine aminopeptidase, S33: M0ZQJ3_SOLTU, M1AEQ6_SOLTU, M1C8V6_SOLTU, M1CM56_SOLTU, M1CPZ7_SOLTU, M1DE36_SOLTU
Mixed, incl. HD-ZIP protein N terminus, and Leucine rich repeat 4: M0ZYB1_SOLTU, M1CDT5_SOLTU, M1CGA5_SOLTU, M1D0L0_SOLTU, M1D427_SOLTU
Protein of unknown function DUF1639, and RNA splicing, via endonucleolytic cleavage and ligation: M1A5V2_SOLTU, M1B5V9_SOLTU, M1BDM8_SOLTU, M1C4E4_SOLTU, M1CHC8_SOLTU
Mixed, incl. Zinc finger protein JAGGED/STAMENLESS 1-like, and Petal morphogenesis: M1A495_SOLTU, M1BSW6_SOLTU, I2-2, M1CNT2_SOLTU, M1D2D8_SOLTU
Mixed, incl. Domain of unknown function DUF4005, and Lateral organ boundaries, LOB: M0ZGS4_SOLTU, M0ZHM8_SOLTU, M0ZJH3_SOLTU, M0ZJH4_SOLTU, M0ZMD0_SOLTU, M0ZTM5_SOLTU, M0ZVD3_SOLTU, M0ZW89_SOLTU, M0ZXB9_SOLTU, M0ZZG8_SOLTU, M1A0P1_SOLTU, M1A1B2_SOLTU, M1A1Q4_SOLTU, M1A4W3_SOLTU, M1A7R3_SOLTU, M1A9E4_SOLTU, M1AKX2_SOLTU, M1AME7_SOLTU, M1AN50_SOLTU, M1APJ1_SOLTU, M1AS43_SOLTU, M1AXN3_SOLTU, M1AYN1_SOLTU, M1AYS1_SOLTU, M1B0F5_SOLTU, M1B4Q4_SOLTU, M1B8K6_SOLTU, M1BAJ4_SOLTU, M1BDB2_SOLTU, M1BHE1_SOLTU, M1BHE3_SOLTU, M1BHP0_SOLTU, M1BIE7_SOLTU, M1BJ67_SOLTU, M1BNA9_SOLTU, M1BSM8_SOLTU, M1BTY7_SOLTU, M1BW99_SOLTU, M1C3U3_SOLTU, M1C4H2_SOLTU, M1C5C1_SOLTU, M1CJ25_SOLTU, M1CL63_SOLTU, M1CP20_SOLTU, M1CPF5_SOLTU, M1CSS8_SOLTU, M1D1G7_SOLTU, M1D280_SOLTU, M1D670_SOLTU, M1DDD4_SOLTU, M1DHN4_SOLTU, M1DHR6_SOLTU, M1DK55_SOLTU, M1DN80_SOLTU, M1DS57_SOLTU, M1DSS8_SOLTU, M1DU55_SOLTU
Mixed, incl. Domain of unknown function DUF4005, and Regulation of floral organ abscission: M0ZHM8_SOLTU, M0ZMD0_SOLTU, M0ZTM5_SOLTU, M0ZW89_SOLTU, M1A0P1_SOLTU, M1A1B2_SOLTU, M1A4W3_SOLTU, M1A7R3_SOLTU, M1A9E4_SOLTU, M1AN50_SOLTU, M1AS43_SOLTU, M1AYN1_SOLTU, M1B4Q4_SOLTU, M1B8K6_SOLTU, M1BAJ4_SOLTU, M1BDB2_SOLTU, M1BHP0_SOLTU, M1BIE7_SOLTU, M1BJ67_SOLTU, M1BNA9_SOLTU, M1BSM8_SOLTU, M1BTY7_SOLTU, M1BW99_SOLTU, M1C3U3_SOLTU, M1C4H2_SOLTU, M1C5C1_SOLTU, M1CJ25_SOLTU, M1CL63_SOLTU, M1CSS8_SOLTU, M1D1G7_SOLTU, M1D670_SOLTU, M1DHR6_SOLTU, M1DK55_SOLTU, M1DU55_SOLTU
Mostly uncharacterized, incl. Regulation of floral organ abscission, and Regulation of asymmetric cell division: M0ZMD0_SOLTU, M1A0P1_SOLTU, M1A1B2_SOLTU, M1A9E4_SOLTU, M1AN50_SOLTU, M1AS43_SOLTU, M1BAJ4_SOLTU, M1BHP0_SOLTU, M1BIE7_SOLTU, M1BJ67_SOLTU, M1BNA9_SOLTU, M1BSM8_SOLTU, M1BTY7_SOLTU, M1BW99_SOLTU, M1C4H2_SOLTU, M1C5C1_SOLTU, M1CSS8_SOLTU, M1D670_SOLTU, M1DHR6_SOLTU, M1DK55_SOLTU, M1DU55_SOLTU
Mixed, incl. Regulation of floral organ abscission, and Transcription factor IBH1-like: M0ZMD0_SOLTU, M1A9E4_SOLTU, M1AN50_SOLTU, M1AS43_SOLTU, M1BAJ4_SOLTU, M1BIE7_SOLTU, M1BJ67_SOLTU, M1BSM8_SOLTU, M1BW99_SOLTU, M1C4H2_SOLTU, M1C5C1_SOLTU, M1CSS8_SOLTU, M1D670_SOLTU
Regulation of floral organ abscission, and Transcription factor IBH1-like: M0ZMD0_SOLTU, M1AS43_SOLTU, M1BIE7_SOLTU, M1BJ67_SOLTU, M1C4H2_SOLTU
Mixed, incl. Homeobox-leucine zipper protein, class I, plant, and Seed dormancy control: M1A9E4_SOLTU, M1AN50_SOLTU, M1BAJ4_SOLTU, M1BW99_SOLTU, M1CSS8_SOLTU, M1D670_SOLTU
Mixed, incl. Regulation of asymmetric cell division, and Protein of unknown function DUF863, plant: M1A0P1_SOLTU, M1A1B2_SOLTU, M1BHP0_SOLTU, M1BNA9_SOLTU, M1DK55_SOLTU, M1DU55_SOLTU
Domain of unknown function DUF4005, and Response to calcium ion: M0ZHM8_SOLTU, M0ZTM5_SOLTU, M0ZW89_SOLTU, M1A4W3_SOLTU, M1A7R3_SOLTU, M1AYN1_SOLTU, M1B4Q4_SOLTU, M1B8K6_SOLTU, M1BDB2_SOLTU, M1C3U3_SOLTU, M1CJ25_SOLTU, M1CL63_SOLTU, M1D1G7_SOLTU
IQ motif, EF-hand binding site: M0ZW89_SOLTU, M1A7R3_SOLTU, M1AYN1_SOLTU, M1B8K6_SOLTU, M1C3U3_SOLTU, M1CJ25_SOLTU
Mixed, incl. AT-hook motif nuclear-localized protein, and Regulation of asymmetric cell division: M0ZGS4_SOLTU, M0ZXB9_SOLTU, M0ZZG8_SOLTU, M1A1Q4_SOLTU, M1AKX2_SOLTU, M1APJ1_SOLTU, M1AXN3_SOLTU, M1AYS1_SOLTU, M1B0F5_SOLTU, M1BHE1_SOLTU, M1BHE3_SOLTU, M1CP20_SOLTU, M1CPF5_SOLTU, M1D280_SOLTU, M1DDD4_SOLTU, M1DHN4_SOLTU, M1DN80_SOLTU, M1DS57_SOLTU, M1DSS8_SOLTU
AT-hook motif nuclear-localized protein, and EXS family: M0ZGS4_SOLTU, M0ZXB9_SOLTU, M0ZZG8_SOLTU, M1A1Q4_SOLTU, M1AXN3_SOLTU, M1CP20_SOLTU, M1D280_SOLTU, M1DDD4_SOLTU, M1DN80_SOLTU, M1DSS8_SOLTU
Mixed, incl. Negative regulation of response to salt stress, and AT-hook motif nuclear-localized protein: M0ZGS4_SOLTU, M0ZZG8_SOLTU, M1A1Q4_SOLTU, M1DDD4_SOLTU, M1DSS8_SOLTU
Regulation of asymmetric cell division, and Root cap development: M1AKX2_SOLTU, M1APJ1_SOLTU, M1AYS1_SOLTU, M1B0F5_SOLTU, M1DHN4_SOLTU, M1DS57_SOLTU
Mixed, incl. Zinc finger, Dof-type, and Transcription factor LHW-like: M0ZJQ7_SOLTU, M0ZPR8_SOLTU, M0ZS70_SOLTU, M1A0Q5_SOLTU, M1A5E8_SOLTU, M1ABV2_SOLTU, M1AC18_SOLTU, M1ADV6_SOLTU, M1ADW4_SOLTU, M1AJR0_SOLTU, M1APA5_SOLTU, M1B1P3_SOLTU, M1B1P4_SOLTU, M1B1Q1_SOLTU, M1B2K9_SOLTU, ERF4, M1BBD2_SOLTU, M1BG84_SOLTU, M1BH48_SOLTU, M1BJB3_SOLTU, M1BJB4_SOLTU, M1BQD9_SOLTU, M1BU31_SOLTU, M1BWJ8_SOLTU, M1C8Q6_SOLTU, M1CDP1_SOLTU, M1CEU7_SOLTU, M1CG75_SOLTU, M1CKX0_SOLTU, M1CLW2_SOLTU, M1CN84_SOLTU, M1CUK7_SOLTU, M1CWS8_SOLTU, M1D319_SOLTU, M1DZX2_SOLTU
Mixed, incl. Zinc finger, Dof-type, and Transcription factor LHW-like: M0ZJQ7_SOLTU, M0ZPR8_SOLTU, M1A0Q5_SOLTU, M1A5E8_SOLTU, M1ABV2_SOLTU, M1AC18_SOLTU, M1ADV6_SOLTU, M1ADW4_SOLTU, M1APA5_SOLTU, M1B1P3_SOLTU, M1B1P4_SOLTU, M1B1Q1_SOLTU, ERF4, M1BH48_SOLTU, M1BJB3_SOLTU, M1BJB4_SOLTU, M1BQD9_SOLTU, M1BU31_SOLTU, M1C8Q6_SOLTU, M1CDP1_SOLTU, M1CG75_SOLTU, M1CKX0_SOLTU, M1CN84_SOLTU, M1CUK7_SOLTU, M1CWS8_SOLTU
Mixed, incl. Transcription factor LHW-like, and Transcription factor AIG1-like: M0ZJQ7_SOLTU, M1A5E8_SOLTU, M1ABV2_SOLTU, M1AC18_SOLTU, M1ADV6_SOLTU, M1APA5_SOLTU, M1B1P3_SOLTU, M1B1P4_SOLTU, M1B1Q1_SOLTU, M1BJB4_SOLTU, M1BQD9_SOLTU, M1CDP1_SOLTU, M1CUK7_SOLTU
Transcription factor LHW-like, and Transcription factor AIG1-like: M0ZJQ7_SOLTU, M1A5E8_SOLTU, M1ABV2_SOLTU, M1B1Q1_SOLTU, M1BQD9_SOLTU
Senescence regulator, and Zinc finger, Dof-type: M1AC18_SOLTU, M1B1P3_SOLTU, M1B1P4_SOLTU, M1CDP1_SOLTU, M1CUK7_SOLTU
Mixed, incl. Procambium histogenesis, and J-protein Zuotin/DnaJC2: M0ZPR8_SOLTU, M1A0Q5_SOLTU, M1ADW4_SOLTU, ERF4, M1BH48_SOLTU, M1BJB3_SOLTU, M1BU31_SOLTU, M1C8Q6_SOLTU, M1CG75_SOLTU, M1CKX0_SOLTU
Procambium histogenesis, and No apical meristem (NAM) protein: M1ADW4_SOLTU, ERF4, M1BH48_SOLTU, M1BJB3_SOLTU, M1CKX0_SOLTU
J-protein Zuotin/DnaJC2, and GRAS domain family: M0ZPR8_SOLTU, M1A0Q5_SOLTU, M1BU31_SOLTU, M1C8Q6_SOLTU, M1CG75_SOLTU
Mixed, incl. Domain of unknown function DUF668, and Uncharacterized protein At5g64816-like: M0ZS70_SOLTU, M1AJR0_SOLTU, M1B2K9_SOLTU, M1BBD2_SOLTU, M1BG84_SOLTU, M1BWJ8_SOLTU, M1CEU7_SOLTU, M1CLW2_SOLTU, M1D319_SOLTU, M1DZX2_SOLTU
Uncharacterized protein At5g64816-like, and Domain of unknown function DUF668: M1AJR0_SOLTU, M1BWJ8_SOLTU, M1CLW2_SOLTU, M1D319_SOLTU, M1DZX2_SOLTU
